L-methionine biosynthesis via salvage pathway in Arabis alpina

Class: Amino-acid biosynthesis. Proteins placed by automatic annotation (unreviewed entries).

Sub-pathway: L-methionine from S-methyl-5-thio-alpha-D-ribose 1-phosphate
Step 1 of 6: S-methyl-5-thioribose-1-phosphate isomerase (EC 5.3.1.23). Genes: AALP_Aa3g300900 (A0A087HCN0)
  5-(methylsulfanyl)-alpha-D-ribose 1-phosphate = 5-(methylsulfanyl)-D-ribulose 1-phosphate [RHEA:19989]
Step 3 of 6: acireductone synthase (EC 3.1.3.77); methylthioribulose 1-phosphate dehydratase (EC 4.2.1.109). Genes: AALP_Aa8g321500 (A0A087GAU8)
  5-methylsulfanyl-2,3-dioxopentyl phosphate + H2O = 1,2-dihydroxy-5-(methylsulfanyl)pent-1-en-3-one + phosphate [RHEA:21700]
  5-(methylsulfanyl)-D-ribulose 1-phosphate = 5-methylsulfanyl-2,3-dioxopentyl phosphate + H2O [RHEA:15549]
Step 5 of 6: acireductone dioxygenase (Ni(2+)-requiring) (EC 1.13.11.53); acireductone dioxygenase (Fe(2+)-requiring) (EC 1.13.11.54). Genes: AALP_AAs41881U000300 (A0A087G105)
  1,2-dihydroxy-5-(methylsulfanyl)pent-1-en-3-one + O2 = 3-(methylsulfanyl)propanoate + CO + formate + 2 H(+) [RHEA:14161]
  1,2-dihydroxy-5-(methylsulfanyl)pent-1-en-3-one + O2 = 4-methylsulfanyl-2-oxobutanoate + formate + 2 H(+) [RHEA:24504]
